Organism: Oryza sativa Kitaake
Source: MapMan bin assignment (PLAZA 5.0)

Genes assigned to this bin (1):
- OsKitaake06g029900

MapMan bin: RNA biosynthesis > organelle machinery > RNA polymerase activities > plastid-encoded RNA polymerase (PEP) complex > essential co-factor components > component PAP4/FSD3
Identifier: 15.6.1.2.2.4
Parent bin: RNA biosynthesis > organelle machinery > RNA polymerase activities > plastid-encoded RNA polymerase (PEP) complex > essential co-factor components
